Organism: Micromonospora auratinigra. Proteins placed by automatic annotation (unreviewed entries).

Sub-pathway: 5-aminolevulinate from L-glutamyl-tRNA(Glu)
Step 1 of 2: glutamyl-tRNA reductase (EC 1.2.1.70). Genes: hemA (GA0070611_3997, A0A1A8ZWC3)
  (S)-4-amino-5-oxopentanoate + tRNA(Glu) + NADP(+) = L-glutamyl-tRNA(Glu) + NADPH + H(+) [RHEA:12344]
Step 2 of 2: glutamate-1-semialdehyde 2,1-aminomutase (EC 5.4.3.8). Genes: hemL (GA0070611_4843, A0A1A9A3E1)
  (S)-4-amino-5-oxopentanoate = 5-aminolevulinate [RHEA:14265]

Sub-pathway: coproporphyrinogen-III from 5-aminolevulinate
Step 1 of 4: porphobilinogen synthase (EC 4.2.1.24). Genes: GA0070611_3994 (A0A1A8ZWC0)
  2 5-aminolevulinate = porphobilinogen + 2 H2O + H(+) [RHEA:24064]

Pathway: protoporphyrin-IX biosynthesis (porphyrin-containing compound metabolism) in Micromonospora auratinigra.
